# Amino acid metabolism > biosynthesis > aspartate family > aspartate-derived amino acids > isoleucine > methionine gamma-lyase

Organism: Ceratophyllum demersum
Source: MapMan bin assignment (PLAZA 5.0)

Genes assigned to this bin (1):
- CDE04G3418

Identifier: 4.1.2.2.8.2
Parent bin: Amino acid metabolism > biosynthesis > aspartate family > aspartate-derived amino acids > isoleucine
